MapMan bin: RNA processing > RNA modification > methylthiolation
Species: Schrenkiella parvula
Database: MapMan bin assignment (PLAZA 5.0)
Identifier: 16.5.6
Parent bin: RNA processing > RNA modification
Child terms with annotated genes: RNA processing > RNA modification > methylthiolation > tRNA methylthiotransferase (1)

RNA processing > RNA modification > methylthiolation > tRNA methylthiotransferase (1):
- Sp5g27150
